Protein biosynthesis > ribosome biogenesis > small ribosomal subunit (SSU) > SSU processome > pre-40S ribosomal subunit nuclear assembly > assembly factor (ENP1)
Glycine max, MapMan bin assignment (MapMan store resource 533)

Identifier: 17.1.3.2.1.5
Parent bin: Protein biosynthesis > ribosome biogenesis > small ribosomal subunit (SSU) > SSU processome > pre-40S ribosomal subunit nuclear assembly

Genes assigned to this bin (2):
- LOC100812699 (bystin)
- LOC100812921 (bystin)
